MapMan bin: Nutrient uptake > nitrogen assimilation > aspartate aminotransferase
Species: Carpinus fangiana
Database: MapMan bin assignment (PLAZA 5.0)
Identifier: 25.1.6
Parent bin: Nutrient uptake > nitrogen assimilation

Genes assigned to this bin (5):
- Cfa013093
- Cfa013348
- Cfa017064
- Cfa024813
- Cfa025322
